Hexose metabolism in Anaerovirgula multivorans

Class: Carbohydrate metabolism. Proteins placed by automatic annotation (unreviewed entries).

Member: aldose 1-epimerase (EC 5.1.3.3). Genes: SAMN05446037_1004253 (A0A239C3D5)
  alpha-D-glucose = beta-D-glucose [RHEA:10264]
